Pathway: RNA degradation - Hymenobacter monticola
KEGG pathway hmt03018
Organism: Hymenobacter monticola (Prokaryotes > Bacteria > Bacteroidota > Hymenobacter)
The steps and any description are KEGG's general ones. This genome's genes are matched to them by orthology.
Class: Genetic Information Processing > Folding, sorting and degradation

The correct processing, quality control and turnover of cellular RNA molecules are critical to many aspects in the expression of genetic information. In eukaryotes, two major pathways of mRNA decay exist and both pathways are initiated by poly(A) shortening of the mRNA. In the 5' to 3' pathway, this is followed by decapping which then permits the 5' to 3' exonucleolytic degradation of transcripts. In the 3' to 5' pathway, the exosome, a large multisubunit complex, plays a key role. The exosome exists in archaeal cells, too. In bacteria, endoribonuclease E, a key enzyme involved in RNA decay and processing, organizes a protein complex called degradosome. RNase E or R interacts with the phosphate-dependent exoribonuclease polynucleotide phosphorylase, DEAD-box helicases, and additional factors in the RNA-degrading complex.

Genes
  eno (MTP16_02110): phosphopyruvate hydratase [K01689; EC 4.2.1.11]
  pnp (MTP16_17515): polyribonucleotide nucleotidyltransferase [K00962; EC 2.7.7.8]
  MTP16_09415: DEAD/DEAH box helicase [K11927; EC 5.6.2.7]
  MTP16_17225: DEAD/DEAH box helicase [K11927; EC 5.6.2.7]
  MTP16_21795: DEAD/DEAH box helicase [K11927; EC 5.6.2.7]
  rnr (MTP16_06160): ribonuclease R [K12573; EC 3.1.13.1]
  MTP16_16865: DEAD/DEAH box helicase [K05592; EC 5.6.2.7]
  recQ (MTP16_08170): DNA helicase RecQ [K03654; EC 5.6.2.4]
  recQ (MTP16_13995): DNA helicase RecQ [K03654; EC 5.6.2.4]
  MTP16_14320: RecQ family ATP-dependent DNA helicase [K03654; EC 5.6.2.4]
  rho (MTP16_00530): transcription termination factor Rho [K03628]
  rny (MTP16_10260): ribonuclease Y [K18682; EC 3.1.-.-]
  pfkA (MTP16_13155): 6-phosphofructokinase [K00850; EC 2.7.1.11]
  dnaK (MTP16_18520): molecular chaperone DnaK [K04043]
  groL (MTP16_19180): chaperonin GroEL [K04077; EC 5.6.1.7]
  ppk1 (MTP16_08530): polyphosphate kinase 1 [K00937; EC 2.7.4.1]
  ppk1 (MTP16_19935): polyphosphate kinase 1 [K00937; EC 2.7.4.1]
  MTP16_15175: CCA tRNA nucleotidyltransferase [K00974; EC 2.7.7.72, 3.1.3.-, 3.1.4.-]
